MicroRNAs in cardiomyocyte hypertrophy
Bos taurus pathway, WikiPathways WP1544
This pathway was inferred from Homo sapiens pathway WP1544.gpml (WP1544_r137605) with a 95.0% conversion rate.
Classified as: heart disease; microRNA pathway; hypertrophic cardiomyopathy pathway

This pathway shows the role of microRNAs in the process of cardiac hypertrophy.
MicroRNA targets were predicted by the TargetScan algorithm, and the predicted interactions are shown in red dashed lines.
MicroRNAs are shown as purple rounded rectangles.
It is not sure which WNT and frizzled proteins influence cardiac hypertrophy. Though there are strong indications that WNT3A, WNT5A, frizzled1 and frizzled2 play a role in cardiac hypertrophy. Thus these have been added to the pathway instead of all the WNT and frizzled proteins. Experiments which will shed light on this are still being done.

Proteins on this pathway have targeted assays available via the CPTAC Assay Portal.

How the pathway is wired (the order is not curated; it follows the arrows of the diagram):
1. (bta-mir-23a (MIR23A), MIR21, MIR30E) -| PPP3CA (dashed line)
2. (MIR208A, MIR30E) -| PPP3CB (dashed line)
3. (bta-mir-195 (MIR195), bta-mir-27b (MIR27B), bta-mir-15b (MIR15B), MIR30E, hsa-let-7b) -| IGF1 (dashed line)
4. hsa-let-7b RNA -| EDN1 (dashed line)
5. (MIR21, hsa-mir-130b, bta-mir-195 (MIR195), bta-mir-15b (MIR15B)) -| PIK3R1 (dashed line)
6. (bta-mir-3604-1, MIR30E, bta-mir-27b (MIR27B), bta-mir-199a-1) -| PIK3CA:PIK3R1:PIK3R2:PIK3CD:PIK3CB:PIK3R3:PIK3CG complex (dashed line)
7. bta-mir-23a (MIR23A) -| FGF2 (dashed line)
8. (WNT3A, WNT5A) -> (FZD2, LRP5, LRP6, FZD1)
9. (FZD2, LRP5, LRP6, FZD1) -> DVL1 (PMID 18342376)
10. DVL1 -| GSK3B (PMID 18342376)
11. GSK3B -| (NFATC4, GATA4, EIF2B5) (PMID 18342376)
12. (NFATC4, GATA4, EIF2B5) -> Hypertrophic gene transcription
13. Stress -> MAPK4
14. Stress -> Calcium
15. Stress -> MAPK3
16. MAPK4 -> MAPK3
17. MAPK3 -> (MAP2K4, MAP2K7)
18. (MAP2K4, MAP2K7) -> MAPK8
19. MAPK8 -> Transcription factors
20. MAPK3 -> (MAP2K3, MAP2K6)
21. (MAP2K3, MAP2K6) -> MAPK14
22. MAPK14 -> Transcription factors
23. Calcium -> PPP3CB:PPP3CA complex
24. PPP3CB:PPP3CA complex -> NFATC4
25. NFATC4 -> NFATC4 (inhibited by GSK3B, MAPK14, MAPK8)
26. NFATC4 -> RCAN1 promotor
27. RCAN1 promotor -> RCAN1 (dashed line)
28. RCAN1 -| PPP3CB:PPP3CA complex
29. MAPK3 -> MAP2K5
30. MAP2K5 -> MAPK7
31. MAPK7 -> Transcription factors
32. FGFR2 -> RAS; Rho (RAC1)
33. RAS; Rho (RAC1) -> RAF1
34. RAS; Rho (RAC1) -> MAPK3
35. RAS; Rho (RAC1) -> NFATC4
36. RAF1 -> (MAP2K2, MAP2K1)
37. (MAP2K2, MAP2K1) -> (MAPK3, MAPK1)
38. (MAPK3, MAPK1) -> NFATC4
39. (MAPK3, MAPK1) -> Transcription factors
40. TGFR/Activin -> TAB1
41. TAB1 -> MAPK3
42. IL6ST -> STAT3
43. STAT3 -> STAT3 (promoted by (MAPK1, MAPK3), MAPK14, MAPK8; PMID 20407820)
44. IGF1R -> PI3K
45. PI3K -> PDPK1
46. PDPK1 -> (AKT2, AKT1)
47. (AKT2, AKT1) -> MTOR
48. (AKT2, AKT1) -| GSK3B
49. (AKT2, AKT1) -| Transcription factors
50. MTOR -> Protein synthesis
51. MTOR -> Hypertrophic gene transcription
52. GSK3B -| Transcription factors
53. RTKs -> RAS; Rho (RAC1) (inhibited by PLA2)
54. RTKs -> PLCB2
55. PLCB2 -> IP3 (PMID 16936699)
56. PLCB2 -> DAG (PMID 16936699)
57. IP3 -> Calcium (PMID 16936699)
58. Calcium -> PRKCB
59. Calcium -> CALM1 (PMID 10086361)
60. PRKCB -> Cellular proteins
61. PRKCB -> PDPK1
62. PRKCB -> (HDAC4, HDAC9, HDAC7, HDAC5)
63. PDPK1 -> (HDAC4, HDAC9, HDAC7, HDAC5)
64. (HDAC4, HDAC9, HDAC7, HDAC5) -> (HDAC4, HDAC9, HDAC7, HDAC5) (dashed line)
65. (HDAC4, HDAC9, HDAC7, HDAC5) -| MYEF2
66. CALM1 -> CAMK2D
67. CAMK2D -> (HDAC4, HDAC9, HDAC7, HDAC5) (PMID 16936699)
68. DAG -> PRKCB
69. GPCR -> PI3K
70. GC-A -> Cyclic GMP
71. Cyclic GMP -> PRKG1
72. PRKG1 -| NFATC4
73. TNFR -> MAP3K14
74. MAP3K14 -> CHUK:IKBKG:IKBKB complex
75. CHUK:IKBKG:IKBKB complex -> (NFKB1, IKBKE)
76. (NFKB1, IKBKE) -> NFKB1
77. MIR30E -| PIK3R2 (dashed line)
78. Gq/11 -> PLCB2
79. (MIR133B, bta-mir-133a-2 (MIR133A-2), bta-mir-133a-1) -| RHOA (PMID 17468766)
80. RHOA -> (ROCK1, ROCK2)
81. (ROCK1, ROCK2) -> (MYLK3, MYLK)
82. (MYLK3, MYLK) -> Sarcomere organization
83. bta-mir-23a (MIR23A) -| LRP5 (dashed line)
84. (MIR30E, MIR21, bta-mir-195 (MIR195), bta-mir-27b (MIR27B), bta-mir-15b (MIR15B), MIR208A) -| LRP6 (dashed line)
85. (bta-mir-195 (MIR195), bta-mir-27b (MIR27B), bta-mir-15b (MIR15B), hsa-mir-130b) -| WNT3A (dashed line)
86. bta-mir-27b (MIR27B) -| MAP3K14 (dashed line)
87. (MIR103A2, bta-mir-103-1) -| RCAN1 (dashed line)
88. Stretch -> RAS; Rho (RAC1)
89. Stretch -> MAPK3 (promoted by Gq/11)
90. Stretch -> MAPK3
91. (bta-mir-125b-2, bta-mir-125b-1) -| STAT3 (dashed line)
92. bta-mir-23a (MIR23A) -| PIK3R3 (dashed line)
93. (bta-mir-23a (MIR23A), bta-mir-27b (MIR27B)) -| PDPK1 (dashed line)
94. PRKCB -| GSK3B (PMID 18342376)
95. bta-mir-23a (MIR23A) -| CHUK (dashed line)
96. CISH -| STAT3 (PMID 20407820)
97. (bta-mir-3604-1, bta-mir-199a-1) -| ROCK1 (dashed line)
98. bta-mir-214 -| CTNNB1 (dashed line)
99. CTNNB1 -> Hypertrophic gene transcription (inhibited by GSK3B; PMID 18342376)
100. (bta-mir-3604-1, bta-mir-199a-1) -| GSK3B (dashed line)
101. hsa-mir-130b -| PIK3CA:PIK3R1:PIK3R2:PIK3CD:PIK3CB:PIK3R3:PIK3CG complex (PMID 19018142)
102. (bta-mir-133a-1, MIR133B, hsa-let-7b, bta-mir-133a-2 (MIR133A-2)) -| CALM1 (dashed line)
103. (bta-mir-15b (MIR15B), bta-mir-195 (MIR195)) -| (MYLK3, MYLK) (dashed line)
104. MIR21 -| MAP2K3 (dashed line)
105. Calcium -> CALM1
106. CALM1 -> (MYLK3, MYLK)
107. hsa-let-7b -| AKT2 (dashed line)
108. MIR140 -| MAPK1 (dashed line)
109. (bta-mir-195 (MIR195), bta-mir-15b (MIR15B)) -| RAF1 (dashed line)
110. (bta-mir-15b (MIR15B), bta-mir-199a-1, bta-mir-3604-1, bta-mir-195 (MIR195)) -| CHUK:IKBKG:IKBKB complex (dashed line)
111. (bta-mir-195 (MIR195), bta-mir-15b (MIR15B)) -| MAP2K1 (dashed line)
112. (bta-mir-195 (MIR195), MIR103A2, bta-mir-103-1, bta-mir-15b (MIR15B)) -| PRKG1 (dashed line)
113. (bta-mir-125b-2, bta-mir-125b-1, MIR185, bta-mir-27b (MIR27B)) -| MAPK14 (dashed line)
114. (hsa-let-7b, bta-mir-133a-2 (MIR133A-2), bta-mir-133a-1, MIR133B) -| CALM1 (dashed line)
115. (bta-mir-27b (MIR27B), MIR185, MIR30E) -| CAMK2D (dashed line)
116. (bta-mir-3604-1, bta-mir-199a-1) -| CDK7 (dashed line)
117. hsa-let-7b -| IKBKE (dashed line)
118. (bta-mir-15b (MIR15B), MIR208A, bta-mir-195 (MIR195)) -| GATA4 (dashed line)
119. bta-mir-195 (MIR195) -| MYLK3 (dashed line)
120. (bta-mir-125b-2, bta-mir-125b-1, bta-mir-27b (MIR27B)) -| MAP2K7 (dashed line)
121. (bta-mir-15b (MIR15B), bta-mir-195 (MIR195), bta-mir-125b-2, bta-mir-125b-1) -| EIF2B5 (dashed line)
122. (CDK7, CDK9) -> Pol II
123. MIR140 -| HDAC4 (dashed line)
124. MIR140 -| HDAC7 (dashed line)
125. bta-mir-23a (MIR23A) -| HDAC7 (dashed line)
126. MIR30E -| HDAC9 (dashed line)
127. (bta-mir-195 (MIR195), bta-mir-3604-1, bta-mir-199a-1, bta-mir-27b (MIR27B), bta-mir-15b (MIR15B)) -| MAP2K4 (dashed line)
128. MIR30E -| HDAC5 (dashed line)

Also drawn, without a connecting line: NRG1; AGT; NPPA; EGF; CTF1; NPPB; TNF; LIF; TGFB1; bta-mir-15b (MIR15B)

Members (102): bta-mir-3604-1, MIR15B, WNT3A, MIR103A2, STAT3, MAPK3, bta-mir-125b-2, MIR23A, LIF, MYLK3, MIR30E, MIR195, RCAN1, PRKCB, MIR21, RAC1, HDAC4, HDAC9, PDPK1, IGF1, bta-mir-199a-1, MAPK8, MAPK1, MIR133B, CHUK, bta-mir-125b-1, CDK7, MIR140, MIR133A-2, CTNNB1, IKBKG, AGT, DVL1, NFATC4, GSK3B, MAPK7, PIK3CA, CTF1, MAP2K2, MIR208A, PIK3R1, MIR27B, PIK3R2, MAP2K4, NFKB1, bta-mir-133a-1, CALM1, bta-mir-103-1, IGF1R, MAP3K14, HDAC7, CISH, ROCK1, MIR185, CDK9, PRKG1, PIK3CD, PLCB2, IKBKE, MAPK14, FGFR2, MYLK, bta-mir-214, RAF1, EDN1, IKBKB, IL6ST, MAP2K7, PIK3CB, PIK3R3, NRG1, EGF, MYEF2, PPP3CB, AKT2, TGFB1, MTOR, FGF2, MAP2K3, MAPK4, MAP2K5, NPPA, PLA2, PIK3CG, TNF, ROCK2, MAP2K1, NPPB, HDAC5, RHOA, WNT5A, GATA4, EIF2B5, AKT1, PPP3CA, CAMK2D, TAB1, MAP2K6, FZD2, LRP5, LRP6, FZD1

Compounds: Calcium, Cyclic GMP, IP3, DAG

Diagram labels: Catecholamines; GPCR; G-beta-gamma; Nucleus
References:
- Blankesteijn WM et al. (2008) The Wnt/frizzled/GSK-3 beta pathway: a novel therapeutic target for cardiac hypertrophy. Trends Pharmacol Sci. PMID 18342376
- Heineke J et al. (2006) Regulation of cardiac hypertrophy by intracellular signalling pathways. Nat Rev Mol Cell Biol. PMID 16936699
- Wollert KC et al. (1996) Cardiotrophin-1 activates a distinct form of cardiac muscle cell hypertrophy. Assembly of sarcomeric units in series VIA gp130/leukemia inhibitory factor receptor-dependent pathways. J Biol Chem. PMID 8621626
- Carè A et al. (2007) MicroRNA-133 controls cardiac hypertrophy. Nat Med. PMID 17468766
- Molkentin JD (2000) Calcineurin and beyond: cardiac hypertrophic signaling. Circ Res. PMID 11055975
- Vanhaesebroeck B et al. (2000) The PI3K-PDK1 connection: more than just a road to PKB. Biochem J. PMID 10698680
- Wollert KC et al. (1997) Cardiotrophin-1 and the role of gp130-dependent signaling pathways in cardiac growth and development. J Mol Med. PMID 9253712
- Clerk A et al. (2000) Small guanine nucleotide-binding proteins and myocardial hypertrophy. Circ Res. PMID 10827130
- Jalili T et al. (1999) Signal transduction during cardiac hypertrophy: the role of G alpha q, PLC beta I, and PKC. Cardiovasc Res. PMID 10615383
- Takeishi Y et al. (2000) Transgenic overexpression of constitutively active protein kinase C epsilon causes concentric cardiac hypertrophy. Circ Res. PMID 10864911
- Molkentin JD et al. (1998) A calcineurin-dependent transcriptional pathway for cardiac hypertrophy. Cell. PMID 9568714
- Olson EN et al. (1999) Prevention of cardiac hypertrophy by calcineurin inhibition: hope or hype? Circ Res. PMID 10189350
- Bueno OF et al. (2000) The MEK1-ERK1/2 signaling pathway promotes compensated cardiac hypertrophy in transgenic mice. EMBO J. PMID 11101507
- Lim HW et al. (1999) Calcineurin and human heart failure. Nat Med. PMID 10086361
- Wang J et al. (2009) MicroRNA: novel regulators involved in the remodeling and reverse remodeling of the heart. Cardiology. PMID 19018142
- Haghikia A et al. (2010) STAT3 and cardiac remodeling. Heart Fail Rev. PMID 20407820
- Wang Y et al. (1998) Cardiac hypertrophy induced by mitogen-activated protein kinase kinase 7, a specific activator for c-Jun NH2-terminal kinase in ventricular muscle cells. J Biol Chem. PMID 9488659